Polypeptide chain elongation in Sphingomonas panacisoli

Class: Protein biosynthesis. Proteins placed by automatic annotation (unreviewed entries).

Other members. Genes: efp (FPZ24_06595, A0A5B8LG50)
